A KEGG organism pathway
Organism: Bacteroides faecis (Prokaryotes > Bacteria > Bacteroidota > Bacteroides)
Derived from the reference map by orthology, which does not show that the pathway is active here.

[Reaction sequence 1 (genes listed for only part of it)]
(1) D-Erythrose 4-phosphate <=> 4-Phospho-D-erythronate. Reaction R01825. No gene is listed for this step.
(2) 4-Phospho-D-erythronate <=> 2-Oxo-3-hydroxy-4-phosphobutanoate. 4-Phospho-D-erythronate + NAD+ <=> 2-Oxo-3-hydroxy-4-phosphobutanoate + NADH + H+ (R04210, EC 1.1.1.290). Catalysed by erythronate-4-phosphate dehydrogenase: pdxB (K6V30_05430).
(3) 2-Oxo-3-hydroxy-4-phosphobutanoate <=> O-Phospho-4-hydroxy-L-threonine. O-Phospho-4-hydroxy-L-threonine + 2-Oxoglutarate <=> 2-Oxo-3-hydroxy-4-phosphobutanoate + L-Glutamate (R05085, EC 2.6.1.52). Catalysed by phosphoserine aminotransferase: serC (K6V30_17730).
(4) O-Phospho-4-hydroxy-L-threonine => 2-Amino-3-oxo-4-phosphonooxybutyrate. Reaction R05681. No gene is listed for this step.
(5) 2-Amino-3-oxo-4-phosphonooxybutyrate => 3-Amino-2-oxopropyl phosphate. Reaction R07406. No gene is listed for this step.
(6) 3-Amino-2-oxopropyl phosphate => Pyridoxine phosphate. 3-Amino-2-oxopropyl phosphate + 1-Deoxy-D-xylulose 5-phosphate <=> Pyridoxine phosphate + Orthophosphate + 2 H2O (R05838, EC 2.6.99.2). Catalysed by pyridoxine 5-phosphate synthase: K6V30_08035.
(7) Pyridoxine phosphate => Pyridoxal phosphate. Pyridoxine phosphate + Oxygen <=> Hydrogen peroxide + Pyridoxal phosphate (R00278, EC 1.4.3.5). Catalysed by pyridoxamine 5'-phosphate oxidase: pdxH (K6V30_21420).

[Further reactions]
* O-Phospho-4-hydroxy-L-threonine => 4-Hydroxy-L-threonine. O-Phospho-4-hydroxy-L-threonine + H2O <=> 4-Hydroxy-L-threonine + Orthophosphate (R05086, EC 4.2.3.1). Catalysed by threonine synthase: thrC (K6V30_01605).
* Pyridoxal => Pyridoxal phosphate. ATP + Pyridoxal <=> ADP + Pyridoxal phosphate (R00174, EC 2.7.1.35). Catalysed by pyridoxine kinase: K6V30_10745.
* Pyridoxine <=> Pyridoxal. Pyridoxine + Oxygen <=> Pyridoxal + Hydrogen peroxide (R01711, EC 1.4.3.5). Catalysed by pyridoxamine 5'-phosphate oxidase: pdxH.
* Pyridoxine => Pyridoxine phosphate. ATP + Pyridoxine <=> ADP + Pyridoxine phosphate (R01909, EC 2.7.1.35). Catalysed by pyridoxine kinase: K6V30_10745.
* Pyridoxamine phosphate => Pyridoxal phosphate. Pyridoxamine phosphate + H2O + Oxygen <=> Pyridoxal phosphate + Ammonia + Hydrogen peroxide (R00277, EC 1.4.3.5). Catalysed by pyridoxamine 5'-phosphate oxidase: pdxH.
* Pyridoxamine <=> Pyridoxal. Pyridoxamine + H2O + Oxygen <=> Pyridoxal + Ammonia + Hydrogen peroxide (R01710, EC 1.4.3.5). Catalysed by pyridoxamine 5'-phosphate oxidase: pdxH.
* Pyridoxamine => Pyridoxamine phosphate. ATP + Pyridoxamine <=> ADP + Pyridoxamine phosphate (R02493, EC 2.7.1.35). Catalysed by pyridoxine kinase: K6V30_10745.

[Compounds on the reference map, across all species]
Pyridoxal phosphate; L-Glutamine; D-Ribose 5-phosphate; D-Glyceraldehyde 3-phosphate; Succinate semialdehyde; Pyridoxal; Glycolaldehyde; D-Erythrose 4-phosphate; Pyridoxine; Pyridoxamine; Pyridoxine phosphate; Pyridoxamine phosphate; 4-Pyridoxate; 4-Pyridoxolactone; 2-(Acetamidomethylene)succinate; 3-Hydroxy-2-methylpyridine-5-carboxylate; 4-Phospho-D-erythronate; 2-(Hydroxymethyl)-4-oxobutanoate; 3-Hydroxy-2-methylpyridine-4,5-dicarboxylate; 2-(Hydroxymethyl)-3-(acetamidomethylene)succinate; 3-Hydroxy-4-hydroxymethyl-2-methylpyridine-5-carboxylate; 2-Methyl-3-hydroxy-5-formylpyridine-4-carboxylate; Isopyridoxal; 5-Pyridoxolactone; 2-Oxo-3-hydroxy-4-phosphobutanoate; O-Phospho-4-hydroxy-L-threonine; 4-Hydroxy-L-threonine; 2-Amino-3-oxo-4-phosphonooxybutyrate; 3-Amino-2-oxopropyl phosphate

The pathway described above: Vitamin B6 metabolism - Bacteroides faecis
KEGG pathway bfe00750
Class: Metabolism > Metabolism of cofactors and vitamins

[Related pathways]
* Glycolysis / Gluconeogenesis; Pentose phosphate pathway; Glyoxylate and dicarboxylate metabolism; Butanoate metabolism; Thiamine metabolism
